Biotin metabolism in Flagellimonas lutaonensis
Subsystem of KBase model GCF_000963865.1, a genome-scale metabolic model of Flagellimonas lutaonensis. It holds 3 reactions and 3 genes.
The model file names no subsystems; reactions are grouped by the subsystem or pathway that their identifiers have in BiGG, VMH, KEGG or MetaCyc, so a group may be only a fragment of its pathway.

reaction | equation | compartment | EC | gene rule | PMID
6-Carboxyhexanoyl-CoA:L-alanine C-carboxyhexanoyltransferase (decarboxylating) | L-Alanine + H+ + Pimeloyl-CoA -> CoA + CO2 + 8-Amino-7-oxononanoate | cytosol | 2.3.1.47 | VC82_RS05660 | -
S-Adenosyl-L-methionine:8-amino-7-oxononanoate aminotransferase | S-Adenosyl-L-methionine + 8-Amino-7-oxononanoate <-> 7-8-Diaminononanoate + S-Adenosyl-4-methylthio-2-oxobutanoate | cytosol | 2.6.1.62 | VC82_RS05640 | -
7,8-Diaminononanoate:carbon-dioxide cyclo-ligase | ATP + CO2 + 7-8-Diaminononanoate -> ADP + Phosphate + 3 H+ + Dethiobiotin | cytosol | 6.3.3.3 | VC82_RS05650 | -

Genes: VC82_RS05640, VC82_RS05650, VC82_RS05660